Organism: Ostreococcus lucimarinus
Source: MapMan bin assignment (Mercator4 X4, Ensembl Plants 39)

Genes assigned to this bin (2):
- OSTLU_36207 (predicted protein)
- OSTLU_6967 (hypothetical protein)

MapMan bin: RNA processing > RNA 5'-end cap adding > mRNA capping enzyme
Identifier: 16.1.1
Parent bin: RNA processing > RNA 5'-end cap adding
